A KEGG organism pathway
Organism: Lysobacter firmicutimachus (Prokaryotes > Bacteria > other Gammaproteobacteria > Lysobacter)
Genes are placed on KEGG's reference pathway by orthology. The organism may not use every step.
Only part of this genome's gene assignments is listed here.

[Genes]
rplK (ABU614_12205): large subunit ribosomal protein L11 [K02867]
rplN (ABU614_12310): large subunit ribosomal protein L14 [K02874]
rplP (ABU614_12295): large subunit ribosomal protein L16 [K02878]
rplR (ABU614_12340): large subunit ribosomal protein L18 [K02881]
rplW (ABU614_12270): large subunit ribosomal protein L23 [K02892]
rplX (ABU614_12315): large subunit ribosomal protein L24 [K02895]
rpmB (ABU614_07590): large subunit ribosomal protein L28 [K02902]
rplC (ABU614_12260): large subunit ribosomal protein L3 [K02906]
rpmG (ABU614_07585): large subunit ribosomal protein L33 [K02913]
ykgO (ABU614_16565): large subunit ribosomal protein L36 [K02919]
rplI (ABU614_18260): large subunit ribosomal protein L9 [K02939]
rpsA (ABU614_16575): small subunit ribosomal protein S1 [K02945]
rpsL (ABU614_12235): small subunit ribosomal protein S12 [K02950]
rpsN (ABU614_12325): small subunit ribosomal protein S14 [K02954]
rpsS (ABU614_12280): small subunit ribosomal protein S19 [K02965]
rpsB (ABU614_21125): small subunit ribosomal protein S2 [K02967]
rpsD (ABU614_12375): small subunit ribosomal protein S4 [K02986]
rpsF (ABU614_18270): small subunit ribosomal protein S6 [K02990]
rpsG (ABU614_12240): small subunit ribosomal protein S7 [K02992]
rpsH (ABU614_12330): small subunit ribosomal protein S8 [K02994]
rpsI (ABU614_11120): small subunit ribosomal protein S9 [K02996]

Name of this pathway: Ribosome - Lysobacter firmicutimachus
KEGG pathway lfh03010
Class: Genetic Information Processing > Translation
